3-deoxy-D-manno-octulosonate biosynthesis in Niveispirillum cyanobacteriorum

Class: Carbohydrate biosynthesis. Proteins placed by automatic annotation (unreviewed entries).

Sub-pathway: 3-deoxy-D-manno-octulosonate from D-ribulose 5-phosphate
Step 2 of 3: 3-deoxy-8-phosphooctulonate synthase (EC 2.5.1.55). Genes: kdsA (C0V82_02620, A0A2K9NAS8)
  D-arabinose 5-phosphate + phosphoenolpyruvate + H2O = 3-deoxy-alpha-D-manno-2-octulosonate-8-phosphate + phosphate [RHEA:14053]
